Pla2g3
Organism: Rattus norvegicus (translated from human by orthology)
Evidence: text mining, prediction, high-throughput screens or automatic expansion of pathway diagrams; not curated as such by hand
Identifier: D3ZGN6

Text-mined or predicted regulation:
1. Transcription factors without a cited paper, each regulates transcription of Pla2g3: A0A8I5ZMQ8, Fos [PAZAR, DoRothEA confidence D]